Purine metabolism - Clostridium manihotivorum
KEGG pathway cmah00230
Organism: Clostridium manihotivorum (Prokaryotes > Bacteria > Clostridia > Clostridium)
Derived from the reference map by orthology, which does not show that the pathway is active here.
Class: Metabolism > Nucleotide metabolism

[Guanine ribonucleotide biosynthesis, IMP => GDP,GTP (module M00050, complete in this genome)]
Step 1: IMP => Xanthosine 5'-phosphate. IMP + NAD+ + H2O <=> Xanthosine 5'-phosphate + NADH + H+ (R01130, EC 1.1.1.205). Catalysed by IMP dehydrogenase: C1I91_05545.
Step 2: Xanthosine 5'-phosphate => GMP. ATP + Xanthosine 5'-phosphate + Ammonia <=> AMP + Diphosphate + GMP (R01230, EC 6.3.5.2). Catalysed by GMP synthase (glutamine-hydrolysing): C1I91_05550. Alternatively: ATP + Xanthosine 5'-phosphate + L-Glutamine + H2O <=> AMP + Diphosphate + GMP + L-Glutamate (R01231, EC 6.3.5.2). Catalysed by GMP synthase (glutamine-hydrolysing): C1I91_05550.
Step 3: GMP <=> GDP. ATP + GMP <=> ADP + GDP (R00332, EC 2.7.4.8). Catalysed by guanylate kinase: C1I91_17355.
Step 4: GDP <=> GTP. ATP + GDP <=> ADP + GTP (R00330, EC 2.7.4.6). Catalysed by nucleoside-diphosphate kinase: C1I91_09575.

[Adenine ribonucleotide biosynthesis, IMP => ADP,ATP (module M00049, complete in this genome)]
Step 1: IMP => N6-(1,2-Dicarboxyethyl)-AMP. GTP + IMP + L-Aspartate <=> GDP + Orthophosphate + N6-(1,2-Dicarboxyethyl)-AMP (R01135, EC 6.3.4.4). Catalysed by adenylosuccinate synthase: C1I91_01400, C1I91_18530.
Step 2: N6-(1,2-Dicarboxyethyl)-AMP => AMP. N6-(1,2-Dicarboxyethyl)-AMP <=> Fumarate + AMP (R01083, EC 4.3.2.2). Catalysed by adenylosuccinate lyase: C1I91_15405.
Step 3: AMP <=> ADP. ATP + AMP <=> 2 ADP (R00127, EC 2.7.4.3). Catalysed by adenylate kinase: C1I91_03745.
Step 4: ADP <=> ATP. ATP + NDP <=> ADP + Nucleoside triphosphate (R00331, EC 2.7.4.6). Catalysed by nucleoside-diphosphate kinase: C1I91_09575.

[Deoxyribonucleotide biosynthesis, ADP/GDP/CDP/UDP => dATP/dGTP/dCTP/dUTP (module M00053, complete in this genome)]
Step 1: ADP => dADP. dADP + Thioredoxin disulfide + H2O <=> Thioredoxin + ADP (R02017, EC 1.17.4.1). Catalysed by ribonucleoside-diphosphate reductase alpha chain: C1I91_03880; ribonucleoside-diphosphate reductase beta chain: C1I91_03885.
Step 2: dADP <=> dATP. ATP + dADP <=> ADP + dATP (R01137, EC 2.7.4.6). Catalysed by nucleoside-diphosphate kinase: C1I91_09575.
Step 3: New starting compound: GDP => dGDP. dGDP + Thioredoxin disulfide + H2O <=> GDP + Thioredoxin (R02019, EC 1.17.4.1). Catalysed by ribonucleoside-diphosphate reductase alpha chain: C1I91_03880; ribonucleoside-diphosphate reductase beta chain: C1I91_03885.
Step 4: dGDP <=> dGTP. ATP + dGDP <=> ADP + dGTP (R01857, EC 2.7.4.6). Catalysed by nucleoside-diphosphate kinase: C1I91_09575.
Step 5: New starting compound: CDP => dCDP. dCDP + Thioredoxin disulfide + H2O <=> Thioredoxin + CDP (R02024, EC 1.17.4.1). Catalysed by ribonucleoside-diphosphate reductase alpha chain: C1I91_03880; ribonucleoside-diphosphate reductase beta chain: C1I91_03885.
Step 6: dCDP => dCTP. ATP + dCDP <=> ADP + dCTP (R02326, EC 2.7.4.6). Catalysed by nucleoside-diphosphate kinase: C1I91_09575.
Step 7: New starting compound: UDP => dUDP. dUDP + Thioredoxin disulfide + H2O <=> Thioredoxin + UDP (R02018, EC 1.17.4.1). Catalysed by ribonucleoside-diphosphate reductase alpha chain: C1I91_03880; ribonucleoside-diphosphate reductase beta chain: C1I91_03885.
Step 8: dUDP => dUTP. ATP + dUDP <=> ADP + dUTP (R02331, EC 2.7.4.6). Catalysed by nucleoside-diphosphate kinase: C1I91_09575.

[De novo purine biosynthesis, PRPP + glutamine => IMP (module M00048, partly present)]
Step 1: 5-Phospho-alpha-D-ribose 1-diphosphate + L-Glutamine => 5-Phosphoribosylamine. 5-Phosphoribosylamine + Diphosphate + L-Glutamate <=> L-Glutamine + 5-Phospho-alpha-D-ribose 1-diphosphate + H2O (R01072, EC 2.4.2.14). Catalysed by amidophosphoribosyltransferase: C1I91_20545.
Step 2: 5-Phosphoribosylamine => 5'-Phosphoribosylglycinamide. ATP + 5-Phosphoribosylamine + Glycine <=> ADP + Orthophosphate + 5'-Phosphoribosylglycinamide (R04144, EC 6.3.4.13). Catalysed by phosphoribosylamine---glycine ligase: C1I91_20525.
Step 3: 5'-Phosphoribosylglycinamide => 5'-Phosphoribosyl-N-formylglycinamide. 10-Formyltetrahydrofolate + 5'-Phosphoribosylglycinamide <=> Tetrahydrofolate + 5'-Phosphoribosyl-N-formylglycinamide (R04325, EC 2.1.2.2). Catalysed by phosphoribosylglycinamide formyltransferase 1: C1I91_20535.
Step 4: 5'-Phosphoribosyl-N-formylglycinamide => 2-(Formamido)-N1-(5'-phosphoribosyl)acetamidine. ATP + 5'-Phosphoribosyl-N-formylglycinamide + L-Glutamine + H2O <=> ADP + Orthophosphate + 2-(Formamido)-N1-(5'-phosphoribosyl)acetamidine + L-Glutamate (R04463, EC 6.3.5.3). Catalysed by phosphoribosylformylglycinamidine synthase: C1I91_20560.
Step 5: 2-(Formamido)-N1-(5'-phosphoribosyl)acetamidine => Aminoimidazole ribotide. ATP + 2-(Formamido)-N1-(5'-phosphoribosyl)acetamidine <=> ADP + Orthophosphate + Aminoimidazole ribotide (R04208, EC 6.3.3.1). Catalysed by phosphoribosylformylglycinamidine cyclo-ligase: C1I91_20540.
Step 6: Aminoimidazole ribotide => 5-Carboxyamino-1-(5-phospho-D-ribosyl)imidazole. Reaction R07404. No gene is listed for this step.
Step 7: 5-Carboxyamino-1-(5-phospho-D-ribosyl)imidazole <=> 1-(5-Phospho-D-ribosyl)-5-amino-4-imidazolecarboxylate (R07405, EC 5.4.99.18). Catalysed by 5-(carboxyamino)imidazole ribonucleotide mutase: purE (C1I91_20555).
Step 8: 1-(5-Phospho-D-ribosyl)-5-amino-4-imidazolecarboxylate <=> 1-(5'-Phosphoribosyl)-5-amino-4-(N-succinocarboxamide)-imidazole. ATP + 1-(5-Phospho-D-ribosyl)-5-amino-4-imidazolecarboxylate + L-Aspartate <=> ADP + Orthophosphate + 1-(5'-Phosphoribosyl)-5-amino-4-(N-succinocarboxamide)-imidazole (R04591, EC 6.3.2.6). Catalysed by phosphoribosylaminoimidazole-succinocarboxamide synthase: C1I91_20550.
Step 9: 1-(5'-Phosphoribosyl)-5-amino-4-(N-succinocarboxamide)-imidazole <=> 1-(5'-Phosphoribosyl)-5-amino-4-imidazolecarboxamide. 1-(5'-Phosphoribosyl)-5-amino-4-(N-succinocarboxamide)-imidazole <=> Fumarate + 1-(5'-Phosphoribosyl)-5-amino-4-imidazolecarboxamide (R04559, EC 4.3.2.2). Catalysed by adenylosuccinate lyase: C1I91_15405.
Step 10: 1-(5'-Phosphoribosyl)-5-amino-4-imidazolecarboxamide => 1-(5'-Phosphoribosyl)-5-formamido-4-imidazolecarboxamide. 10-Formyltetrahydrofolate + 1-(5'-Phosphoribosyl)-5-amino-4-imidazolecarboxamide <=> Tetrahydrofolate + 1-(5'-Phosphoribosyl)-5-formamido-4-imidazolecarboxamide (R04560, EC 2.1.2.3). Catalysed by phosphoribosylaminoimidazolecarboxamide formyltransferase / IMP cyclohydrolase: C1I91_15850, C1I91_20530.
Step 11: 1-(5'-Phosphoribosyl)-5-formamido-4-imidazolecarboxamide <=> IMP. IMP + H2O <=> 1-(5'-Phosphoribosyl)-5-formamido-4-imidazolecarboxamide (R01127, EC 3.5.4.10). Catalysed by phosphoribosylaminoimidazolecarboxamide formyltransferase / IMP cyclohydrolase: C1I91_15850, C1I91_20530.

[Adenine ribonucleotide degradation, AMP => Urate (module M00958, partly present)]
Step 1: AMP => IMP. Reaction R00181. No gene is listed for this step.
Step 2: IMP => Inosine. IMP + H2O <=> Inosine + Orthophosphate (R01126, EC 3.1.3.5). Catalysed by 2',3'-cyclic-nucleotide 2'-phosphodiesterase / 3'-nucleotidase / 5'-nucleotidase: C1I91_20410.
Step 3: From the substrate of step 1: AMP => Adenosine. AMP + H2O <=> Adenosine + Orthophosphate (R00183, EC 3.1.3.5). Catalysed by 2',3'-cyclic-nucleotide 2'-phosphodiesterase / 3'-nucleotidase / 5'-nucleotidase: C1I91_20410.
Step 4: Adenosine => Inosine. Adenosine + H2O <=> Inosine + Ammonia (R01560, EC 3.5.4.4). Catalysed by adenosine deaminase: add (C1I91_22715); purine-nucleoside/S-methyl-5'-thioadenosine phosphorylase / adenosine deaminase: C1I91_20020.
Step 5: Inosine <=> Hypoxanthine. Inosine + Orthophosphate <=> Hypoxanthine + alpha-D-Ribose 1-phosphate (R01863, EC 2.4.2.1). Catalysed by purine-nucleoside phosphorylase: C1I91_02970; purine-nucleoside phosphorylase: deoD (C1I91_27675); purine-nucleoside/S-methyl-5'-thioadenosine phosphorylase / adenosine deaminase: C1I91_20020.
Step 6: Hypoxanthine => Xanthine. Reaction R01768 or R01769. No gene is listed for this step.
Step 7: Xanthine => Urate. Reaction R02103 or R02107. No gene is listed for this step.

[Guanine ribonucleotide degradation, GMP => Urate (module M00959, partly present)]
Step 1: GMP => Guanosine. GMP + H2O <=> Guanosine + Orthophosphate (R01227, EC 3.1.3.5). Catalysed by 2',3'-cyclic-nucleotide 2'-phosphodiesterase / 3'-nucleotidase / 5'-nucleotidase: C1I91_20410.
Step 2: Guanosine <=> Guanine. Guanosine + Orthophosphate <=> Guanine + alpha-D-Ribose 1-phosphate (R02147, EC 2.4.2.1). Catalysed by purine-nucleoside phosphorylase: C1I91_02970; purine-nucleoside phosphorylase: deoD; purine-nucleoside/S-methyl-5'-thioadenosine phosphorylase / adenosine deaminase: C1I91_20020.
Step 3: Guanine => Xanthine. Guanine + H2O <=> Xanthine + Ammonia (R01676, EC 3.5.4.3). Catalysed by guanine deaminase: C1I91_26395.
Step 4: Xanthine => Urate. Reaction R02103 or R02107. No gene is listed for this step.

[Further reactions]
* D-Ribose 5-phosphate => 5-Phospho-alpha-D-ribose 1-diphosphate. ATP + D-Ribose 5-phosphate <=> AMP + 5-Phospho-alpha-D-ribose 1-diphosphate (R01049, EC 2.7.6.1). Catalysed by ribose-phosphate pyrophosphokinase: C1I91_03050, C1I91_10180, C1I91_16880.
* 1-(5'-Phosphoribosyl)-5-amino-4-imidazolecarboxamide <=> 5-Amino-4-imidazolecarboxyamide. 1-(5'-Phosphoribosyl)-5-amino-4-imidazolecarboxamide + Diphosphate <=> 5-Amino-4-imidazolecarboxyamide + 5-Phospho-alpha-D-ribose 1-diphosphate (R04378, EC 2.4.2.7). Catalysed by adenine phosphoribosyltransferase: C1I91_09820.
* Hypoxanthine => IMP. IMP + Diphosphate <=> Hypoxanthine + 5-Phospho-alpha-D-ribose 1-diphosphate (R01132, EC 2.4.2.8). Catalysed by hypoxanthine phosphoribosyltransferase: hpt (C1I91_03175), hpt (C1I91_09630).
* Adenine <=> Deoxyadenosine. Deoxyadenosine + Orthophosphate <=> Adenine + 2-Deoxy-D-ribose 1-phosphate (R02557, EC 2.4.2.1). Catalysed by purine-nucleoside phosphorylase: C1I91_02970; purine-nucleoside phosphorylase: deoD.
* dAMP <=> dADP. ATP + dAMP <=> ADP + dADP (R01547, EC 2.7.4.3). Catalysed by adenylate kinase: C1I91_03745.
* dAMP <=> Deoxyadenosine. dAMP + H2O <=> Deoxyadenosine + Orthophosphate (R02088, EC 3.1.3.5). Catalysed by 2',3'-cyclic-nucleotide 2'-phosphodiesterase / 3'-nucleotidase / 5'-nucleotidase: C1I91_20410.
* Deoxyadenosine => Deoxyinosine. Deoxyadenosine + H2O <=> Deoxyinosine + Ammonia (R02556, EC 3.5.4.4). Catalysed by adenosine deaminase: add.
* Deoxyinosine <=> Hypoxanthine. Deoxyinosine + Orthophosphate <=> Hypoxanthine + 2-Deoxy-D-ribose 1-phosphate (R02748, EC 2.4.2.1). Catalysed by purine-nucleoside phosphorylase: C1I91_02970; purine-nucleoside phosphorylase: deoD.
* AMP <=> Adenine. AMP + Diphosphate <=> Adenine + 5-Phospho-alpha-D-ribose 1-diphosphate (R00190, EC 2.4.2.7). Catalysed by adenine phosphoribosyltransferase: C1I91_09820.
* Adenosine <=> Adenine. Adenosine + Orthophosphate <=> Adenine + alpha-D-Ribose 1-phosphate (R01561, EC 2.4.2.1). Catalysed by purine-nucleoside phosphorylase: C1I91_02970; purine-nucleoside phosphorylase: deoD; purine-nucleoside/S-methyl-5'-thioadenosine phosphorylase / adenosine deaminase: C1I91_20020.
* Xanthine => Xanthosine 5'-phosphate. Xanthosine 5'-phosphate + Diphosphate <=> Xanthine + 5-Phospho-alpha-D-ribose 1-diphosphate (R02142, EC 2.4.2.22, 2.4.2.8). Catalysed by hypoxanthine phosphoribosyltransferase: hpt; xanthine phosphoribosyltransferase: C1I91_23065.
* Xanthosine 5'-phosphate => Xanthosine. Xanthosine 5'-phosphate + H2O <=> Xanthosine + Orthophosphate (R02719, EC 3.1.3.5). Catalysed by 2',3'-cyclic-nucleotide 2'-phosphodiesterase / 3'-nucleotidase / 5'-nucleotidase: C1I91_20410.
* Xanthosine <=> Xanthine. Xanthosine + Orthophosphate <=> Xanthine + alpha-D-Ribose 1-phosphate (R02297, EC 2.4.2.1). Catalysed by purine-nucleoside phosphorylase: C1I91_02970; purine-nucleoside phosphorylase: deoD.
* Urea => HCO3- + Ammonia. Urea + 2 H2O <=> HCO3- + 2 Ammonia (R13420, EC 3.5.1.5). Catalysed by urease subunit alpha: ureC (C1I91_23405); urease subunit beta: ureB (C1I91_23410); urease subunit gamma: ureA (C1I91_23415).
* ADP => P1,P4-Bis(5'-adenosyl)tetraphosphate. ADP + ATP <=> Orthophosphate + P1,P4-Bis(5'-adenosyl)tetraphosphate (R00126, EC 2.7.7.53). Catalysed by ATP adenylyltransferase: C1I91_09215.
* P1,P4-Bis(5'-adenosyl)tetraphosphate => ADP. P1,P4-Bis(5'-adenosyl)tetraphosphate + H2O <=> 2 ADP (R00125, EC 3.6.1.41). Catalysed by bis(5'-nucleosyl)-tetraphosphatase (symmetrical): C1I91_07650.
* ATP => 3',5'-Cyclic AMP. ATP <=> 3',5'-Cyclic AMP + Diphosphate (R00089, EC 4.6.1.1). Catalysed by adenylate cyclase, class 2: C1I91_25090.
* ATP => dATP. ATP + Formate <=> dATP + CO2 + H2O (R11634, EC 1.1.98.6). Catalysed by ribonucleoside-triphosphate reductase (formate): nrdD (C1I91_02895).
* GMP => IMP. IMP + Ammonia + NADP+ <=> GMP + NADPH + H+ (R01134, EC 1.7.1.7). Catalysed by GMP reductase: guaC (C1I91_13240).
* Guanine => GMP. GMP + Diphosphate <=> Guanine + 5-Phospho-alpha-D-ribose 1-diphosphate (R01229, EC 2.4.2.22, 2.4.2.8). Catalysed by hypoxanthine phosphoribosyltransferase: hpt; xanthine phosphoribosyltransferase: C1I91_23065.
* dGTP => dGMP. dGTP + H2O <=> dGMP + Diphosphate (R01855, EC 3.6.1.-). Catalysed by XTP/dITP diphosphohydrolase: C1I91_05770, C1I91_19105, C1I91_19205.
* dGMP <=> Deoxyguanosine. dGMP + H2O <=> Deoxyguanosine + Orthophosphate (R01968, EC 3.1.3.5). Catalysed by 2',3'-cyclic-nucleotide 2'-phosphodiesterase / 3'-nucleotidase / 5'-nucleotidase: C1I91_20410.
* dGMP <=> dGDP. ATP + dGMP <=> ADP + dGDP (R02090, EC 2.7.4.8). Catalysed by guanylate kinase: C1I91_17355.
* N6-Succino-2-amino-2'-deoxyadenylate => dZMP. N6-Succino-2-amino-2'-deoxyadenylate <=> dZMP + Fumarate (R12851, EC 4.3.2.2). Catalysed by adenylosuccinate lyase: C1I91_15405.
* dZMP => dZDP. dZMP + ATP <=> dZDP + ADP (R12852, EC 2.7.4.8). Catalysed by guanylate kinase: C1I91_17355.
* dZDP => dZTP. dZDP + ATP <=> dZTP + ADP (R12853, EC 2.7.4.6). Catalysed by nucleoside-diphosphate kinase: C1I91_09575.
* Deoxyguanosine <=> Guanine. Deoxyguanosine + Orthophosphate <=> Guanine + 2-Deoxy-D-ribose 1-phosphate (R01969, EC 2.4.2.1). Catalysed by purine-nucleoside phosphorylase: C1I91_02970; purine-nucleoside phosphorylase: deoD.
* dGTP => Deoxyguanosine. dGTP + H2O <=> Deoxyguanosine + Triphosphate (R01856, EC 3.1.5.1). Catalysed by dGTPase: C1I91_08815.
* GTP => Guanosine 3'-diphosphate 5'-triphosphate. ATP + GTP <=> AMP + Guanosine 3'-diphosphate 5'-triphosphate (R00429, EC 2.7.6.5). Catalysed by GTP diphosphokinase / guanosine-3',5'-bis(diphosphate) 3'-diphosphatase: C1I91_09825; GTP pyrophosphokinase: C1I91_25200.
* Guanosine 3'-diphosphate 5'-triphosphate <=> Guanosine 3',5'-bis(diphosphate). Guanosine 3'-diphosphate 5'-triphosphate + H2O <=> Guanosine 3',5'-bis(diphosphate) + Orthophosphate (R03409, EC 3.6.1.11, 3.6.1.40). Catalysed by exopolyphosphatase / guanosine-5'-triphosphate,3'-diphosphate pyrophosphatase: C1I91_20775.
* Guanosine 3',5'-bis(diphosphate) <=> GDP. Guanosine 3',5'-bis(diphosphate) + H2O <=> GDP + Diphosphate (R00336, EC 3.1.7.2). Catalysed by GTP diphosphokinase / guanosine-3',5'-bis(diphosphate) 3'-diphosphatase: C1I91_09825.
* GTP => 3',5'-Cyclic GMP. GTP <=> 3',5'-Cyclic GMP + Diphosphate (R00434, EC 4.6.1.1). Catalysed by adenylate cyclase, class 2: C1I91_25090.
* GTP => dGTP. GTP + Formate <=> dGTP + CO2 + H2O (R11633, EC 1.1.98.6). Catalysed by ribonucleoside-triphosphate reductase (formate): nrdD.
* IDP <=> ITP. ATP + IDP <=> ADP + ITP (R00722, EC 2.7.4.6). Catalysed by nucleoside-diphosphate kinase: C1I91_09575.
* ITP => IMP. ITP + H2O <=> IMP + Diphosphate (R00720, EC 3.6.1.66). Catalysed by XTP/dITP diphosphohydrolase: C1I91_05770, C1I91_19105, C1I91_19205.
* ADP-ribose => D-Ribose 5-phosphate. ADP-ribose + H2O <=> AMP + D-Ribose 5-phosphate (R01054, EC 3.6.1.13, 3.6.1.-). Catalysed by ADP-ribose diphosphatase: C1I91_10655.
* alpha-D-Ribose 1-phosphate <=> D-Ribose 5-phosphate (R01057, EC 5.4.2.2, 5.4.2.7). Catalysed by phosphoglucomutase: C1I91_10295; phosphopentomutase: C1I91_02975.
* XTP => Xanthosine 5'-phosphate. XTP + H2O <=> Xanthosine 5'-phosphate + Diphosphate (R02720, EC 3.6.1.66). Catalysed by XTP/dITP diphosphohydrolase: C1I91_05770, C1I91_19105, C1I91_19205.
* dIDP <=> dITP. ATP + dIDP <=> ADP + dITP (R03530, EC 2.7.4.6). Catalysed by nucleoside-diphosphate kinase: C1I91_09575.
* dITP => 2'-Deoxyinosine 5'-phosphate. dITP + H2O <=> 2'-Deoxyinosine 5'-phosphate + Diphosphate (R03531, EC 3.6.1.66). Catalysed by XTP/dITP diphosphohydrolase: C1I91_05770, C1I91_19105, C1I91_19205.
* 2',3'-Cyclic AMP => 3'-AMP. 2',3'-Cyclic AMP + H2O <=> 3'-AMP (R03537, EC 3.1.4.16). Catalysed by 2',3'-cyclic-nucleotide 2'-phosphodiesterase / 3'-nucleotidase / 5'-nucleotidase: C1I91_20410.
* 3'-AMP => Adenosine. 3'-AMP + H2O <=> Adenosine + Orthophosphate (R01562, EC 3.1.3.6). Catalysed by 2',3'-cyclic-nucleotide 2'-phosphodiesterase / 3'-nucleotidase / 5'-nucleotidase: C1I91_20410.
* 2',3'-Cyclic GMP => Guanosine 3'-phosphate. 2',3'-Cyclic GMP + H2O <=> Guanosine 3'-phosphate (R05135, EC 3.1.4.16). Catalysed by 2',3'-cyclic-nucleotide 2'-phosphodiesterase / 3'-nucleotidase / 5'-nucleotidase: C1I91_20410.
* Guanosine 3'-phosphate => Guanosine. Guanosine 3'-phosphate + H2O <=> Guanosine + Orthophosphate (R02148, EC 3.1.3.6). Catalysed by 2',3'-cyclic-nucleotide 2'-phosphodiesterase / 3'-nucleotidase / 5'-nucleotidase: C1I91_20410.
* Sulfate => Adenylyl sulfate. ATP + Sulfate <=> Diphosphate + Adenylyl sulfate (R00529, EC 2.7.7.4). Catalysed by bifunctional enzyme CysN/CysC: C1I91_02195; sulfate adenylyltransferase subunit 2: C1I91_02190.
* Adenylyl sulfate => 3'-Phosphoadenylyl sulfate. ATP + Adenylyl sulfate <=> ADP + 3'-Phosphoadenylyl sulfate (R00509, EC 2.7.1.25). Catalysed by adenylylsulfate kinase: cysC (C1I91_02160); bifunctional enzyme CysN/CysC: C1I91_02195.
* Adenylyl sulfate => P1,P4-Bis(5'-adenosyl)tetraphosphate. Adenylyl sulfate + ATP <=> Sulfate + P1,P4-Bis(5'-adenosyl)tetraphosphate (R01618, EC 2.7.7.53). Catalysed by ATP adenylyltransferase: C1I91_09215.

[Modules complete in this genome]
* Adenine ribonucleotide biosynthesis, IMP => ADP,ATP (M00049)
* Guanine ribonucleotide biosynthesis, IMP => GDP,GTP (M00050)
* Deoxyribonucleotide biosynthesis, ADP/GDP/CDP/UDP => dATP/dGTP/dCTP/dUTP (M00053)
* PRPP biosynthesis, ribose-5P => PRPP (M00005)
